UMP biosynthesis via de novo pathway in Allomicrovenator marinus

Class: Pyrimidine metabolism. Proteins placed by automatic annotation (unreviewed entries).

Sub-pathway: (S)-dihydroorotate from bicarbonate
Step 1 of 3: carbamoyl-phosphate synthase (glutamine-hydrolyzing) (EC 6.3.5.5); glutaminase (EC 3.5.1.2). Genes: carA (FRD01_01240, A0A5B8XXX7)
  hydrogencarbonate + L-glutamine + 2 ATP + H2O = carbamoyl phosphate + L-glutamate + 2 ADP + phosphate + 2 H(+) [RHEA:18633]
  L-glutamine + H2O = L-glutamate + NH4(+) [RHEA:15889]
Step 1 of 3: carbamoyl-phosphate synthase (glutamine-hydrolyzing) (EC 6.3.5.5); carbamoyl-phosphate synthase (ammonia) (EC 6.3.4.16). Genes: carB (FRD01_02395, A0A5B8XM11)
  hydrogencarbonate + L-glutamine + 2 ATP + H2O = carbamoyl phosphate + L-glutamate + 2 ADP + phosphate + 2 H(+) [RHEA:18633]
  hydrogencarbonate + NH4(+) + 2 ATP = carbamoyl phosphate + 2 ADP + phosphate + 2 H(+) [RHEA:18029]
Step 2 of 3: aspartate carbamoyltransferase (EC 2.1.3.2). Genes: FRD01_01235 (A0A5B8XQ81)
  carbamoyl phosphate + L-aspartate = N-carbamoyl-L-aspartate + phosphate + H(+) [RHEA:20013]
Step 3 of 3: dihydroorotase (EC 3.5.2.3). Genes: pyrC (FRD01_03665, A0A5B8XKM5)
  (S)-dihydroorotate + H2O = N-carbamoyl-L-aspartate + H(+) [RHEA:24296]

Sub-pathway: orotate from (S)-dihydroorotate (quinone route)
Step 1 of 1: dihydroorotate dehydrogenase (quinone) (EC 1.3.5.2). Genes: pyrD (FRD01_21385, A0A5B8Y222)
  (S)-dihydroorotate + a quinone = orotate + a quinol [RHEA:30187]

Sub-pathway: UMP from orotate
Step 1 of 2: orotate phosphoribosyltransferase (EC 2.4.2.10). Genes: pyrE (FRD01_04540, A0A5B8XSB7)
  orotidine 5'-phosphate + diphosphate = orotate + 5-phospho-alpha-D-ribose 1-diphosphate [RHEA:10380]

Not placed at a step:
Other members. Genes: pyrF (FRD01_18665, A0A5B8XUG0)
